Organism: Capsella grandiflora
Source: CgrandifloraCyc enzyme list, placed on PMN pathways by enzyme name (computationally predicted pathway/genome database)

Reactions in order:
1. acetyl-CoA + H2O + oxaloacetate => citrate + coenzyme A + H+ (EC 2.3.3.3, 2.3.3.16, 2.3.3.1)
   enzyme: citrate synthase, encoded by Cagra.0686s0087, Cagra.0686s0088, Cagra.4268s0013, Cagra.0202s0035, Cagra.3527s0040
   follows step 6
2. citrate <=> cis-aconitate + H2O (EC 4.2.1.3)
   enzyme: aconitase, encoded by Cagra.1696s0039, Cagra.2064s0006, Cagra.2236s0030
3. cis-aconitate + H2O <=> D-threo-isocitrate (EC 4.2.1.3)
   enzyme: aconitase, encoded by Cagra.1696s0039, Cagra.2064s0006, Cagra.2236s0030
4. D-threo-isocitrate => glyoxylate + succinate (EC 4.1.3.1)
   enzyme: isocitrate lyase, encoded by Cagra.2622s0040
5. acetyl-CoA + H2O + glyoxylate => H+ + (S)-malate + coenzyme A (EC 2.3.3.9)
   enzyme: malate synthase A, encoded by Cagra.0635s0008, Cagra.0154s0018
6. (S)-malate + NAD+ <=> oxaloacetate + NADH + H+ (EC 1.1.1.37)
   enzyme: malate dehydrogenase, encoded by Cagra.10413s0002, Cagra.0882s0005, Cagra.0891s0027, Cagra.4138s0017, Cagra.7229s0002, Cagra.0288s0011, Cagra.1671s0058, Cagra.4456s0004, Cagra.0244s0002, Cagra.6738s0002, Cagra.1472s0006, Cagra.7094s0017, Cagra.2412s0001, Cagra.8477s0001

Genes (25): Cagra.0686s0087, Cagra.0686s0088, Cagra.4268s0013, Cagra.0202s0035, Cagra.3527s0040, Cagra.1696s0039, Cagra.2064s0006, Cagra.2236s0030, Cagra.2622s0040, Cagra.0635s0008, Cagra.0154s0018, Cagra.10413s0002, Cagra.0882s0005, Cagra.0891s0027, Cagra.4138s0017, Cagra.7229s0002, Cagra.0288s0011, Cagra.1671s0058, Cagra.4456s0004, Cagra.0244s0002, Cagra.6738s0002, Cagra.1472s0006, Cagra.7094s0017, Cagra.2412s0001, Cagra.8477s0001

Pathway name: glyoxylate cycle

Identifier: GLYOXYLATE-BYPASS
Synonyms: glyoxylate bypass; glyoxylate shunt
Pathway class: Generation of Precursor Metabolites and Energy
Part of: superpathway of glyoxylate cycle and fatty acid degradation
Linked pathways: acetyl-CoA -> pyruvate decarboxylation to acetyl CoA; succinate -> Biosynthesis
Evidence in the reference record: experimental

Summary (from the reference record of this pathway):
General Information: The glyoxylate cycle is involved primarily in the conversion of lipids into carbohydrates, which occurs in germinating oil seeds (for an overview, see superpathway of glyoxylate cycle and fatty acid degradation). This pathway is essentially a modified version of the TCA cycle (see TCA cycle II (plants and fungi)) that bypasses those steps in the cycle that lead to a loss of CO2. This pathway uses a two-step bypass (compared to the TCA cycle), which converts D-isocitrate to form succinate and (S)-malate via the formation of glyoxylate. The two enzymes responsible for this bypass are isocitrate lyase (EC 4.1.3.1) and malate synthase (EC 2.3.3.9).
